Fructose and mannose metabolism - Rheinheimera sp. D18
KEGG pathway rhh00051
Organism: Rheinheimera sp. D18 (Prokaryotes > Bacteria > other Gammaproteobacteria > Rheinheimera)
Genes are placed on KEGG's reference pathway by orthology. The organism may not use every step.
Class: Metabolism > Carbohydrate metabolism

## Reactions
- D-Mannose 1-phosphate => GDP-mannose. GTP + D-Mannose 1-phosphate <=> Diphosphate + GDP-mannose (R00885, EC 2.7.7.13). Catalysed by mannose-1-phosphate guanylyltransferase: E0Z06_09865.
- D-Fructose 6-phosphate => D-Fructose 1,6-bisphosphate. ATP + D-Fructose 6-phosphate <=> ADP + D-Fructose 1,6-bisphosphate (R00756, EC 2.7.1.11). Catalysed by 6-phosphofructokinase 1: E0Z06_07630.
- D-Fructose 1,6-bisphosphate => D-Fructose 6-phosphate. D-Fructose 1,6-bisphosphate + H2O <=> D-Fructose 6-phosphate + Orthophosphate (R00762, EC 3.1.3.11). Catalysed by fructose-1,6-bisphosphatase I: E0Z06_11565.
- D-Fructose 1,6-bisphosphate <=> D-Glyceraldehyde 3-phosphate. D-Fructose 1,6-bisphosphate <=> Glycerone phosphate + D-Glyceraldehyde 3-phosphate (R01068, EC 4.1.2.13). Catalysed by fructose-bisphosphate aldolase, class II: E0Z06_06080.
- D-Glyceraldehyde 3-phosphate <=> Glycerone phosphate (R01015, EC 5.3.1.1). Catalysed by triosephosphate isomerase (TIM): E0Z06_03235.
- D-Fructose 1-phosphate <=> Glycerone phosphate + D-Glyceraldehyde (R02568, EC 4.1.2.13). Catalysed by fructose-bisphosphate aldolase, class II: E0Z06_06080.
